Organism: Sistotremastrum niveocremeum HHB9708. Proteins placed by automatic annotation (unreviewed entries).

Sub-pathway: (S)-malate from isocitrate
Step 2 of 2: malate synthase (EC 2.3.3.9). Genes: SISNIDRAFT_462508 (A0A165A8D7)
  glyoxylate + acetyl-CoA + H2O = (S)-malate + CoA + H(+) [RHEA:18181]

Pathway: glyoxylate cycle (carbohydrate metabolism) in Sistotremastrum niveocremeum HHB9708.
